# Vesicle trafficking > multi-pathway trafficking regulation > clathrin coated vesicle (CCV) machinery > CCV accessory factor activities > adaptor protein (ECA1/2)

Organism: Manihot esculenta
Source: MapMan bin assignment (MapMan store resource 540)

Genes assigned to this bin (5):
LOC110601938 LOC110605166 LOC110612844 LOC110625822 LOC110631279

Identifier: 22.5.1.8.2
Parent bin: Vesicle trafficking > multi-pathway trafficking regulation > clathrin coated vesicle (CCV) machinery > CCV accessory factor activities
